# Phytohormone action > ethylene > biosynthesis > 1-aminocyclopropane-1-carboxylate (ACC) synthase

Organism: Arabidopsis thaliana
Source: MapMan bin assignment (MapMan store resource 532)

Genes assigned to this bin (9):
ACS1 ACS11 ACS2 ACS4 ACS5 ACS6 ACS7 ACS8 ACS9

Identifier: 11.5.1.1
Parent bin: Phytohormone action > ethylene > biosynthesis
